DUMP biosynthesis in Corynebacterium lizhenjunii

Class: Pyrimidine metabolism. Proteins placed by automatic annotation (unreviewed entries).

Sub-pathway: dUMP from dCTP
Step 1 of 1: dCTP deaminase (dUMP-forming) (EC 3.5.4.30). Genes: dcd (G7Y31_10825, A0A7T0KDV6)
  dCTP + 2 H2O = dUMP + NH4(+) + diphosphate [RHEA:19205]

Sub-pathway: dUMP from dCTP (dUTP route)
Step 2 of 2: dUTP diphosphatase (EC 3.6.1.23). Genes: dut (G7Y31_06975, A0A7T0PBM7)
  dUTP + H2O = dUMP + diphosphate + H(+) [RHEA:10248]
